Degradation of flavonoids - Pseudoalteromonas piratica
KEGG pathway pseo00946
Organism: Pseudoalteromonas piratica (Prokaryotes > Bacteria > other Gammaproteobacteria > Pseudoalteromonas)
The steps and any description are KEGG's general ones. This genome's genes are matched to them by orthology.
Class: Metabolism > Biosynthesis of other secondary metabolites

Flavonoids are polyphenolic compounds with the C6-C3-C6 skeleton structure. Natural flavonoids, including their O-glycoside and C-glycoside forms, are synthesized as plant secondary metabolites and thus ubiquitously found in foods of plant origin. Because of the potential health benefits of dietary flavonoids, there has been much interest in characterizing the involvement of gut microbiome and identifying key metabolites and their interactions. For example, equol metabolized from soy products is known to have estrogenic activity.

## Reactions
* Daidzin => Daidzein. Daidzin + H2O <=> Daidzein + beta-D-Glucose (R13051, EC 3.2.1.21). Catalysed by beta-glucosidase: OM33_21270; beta-glucosidase: OM33_21260.
* Genistin => Genistein. Genistin + H2O <=> Genistein + beta-D-Glucose (R13052, EC 3.2.1.21). Catalysed by beta-glucosidase: OM33_21270; beta-glucosidase: OM33_21260.
* Isoquercitrin => Quercetin. Isoquercitrin + H2O <=> Quercetin + beta-D-Glucose (R13065, EC 3.2.1.21). Catalysed by beta-glucosidase: OM33_21270; beta-glucosidase: OM33_21260.
* Naringenin 7-O-beta-D-glucoside => Naringenin. Naringenin 7-O-beta-D-glucoside + H2O <=> Naringenin + beta-D-Glucose (R13081, EC 3.2.1.21). Catalysed by beta-glucosidase: OM33_21270; beta-glucosidase: OM33_21260.
